Organism: Mangrovimicrobium sediminis. Proteins placed by automatic annotation (unreviewed entries).

Member: enoyl-[acyl-carrier-protein] reductase (NADH) (EC 1.3.1.9); trans-2-enoyl-CoA reductase (NAD(+)) (EC 1.3.1.44). Genes: fabV (E4634_08230, A0A4Z0M3U3)
  a 2,3-saturated acyl-[ACP] + NAD(+) = a (2E)-enoyl-[ACP] + NADH + H(+) [RHEA:10240]
  a 2,3-saturated acyl-CoA + NAD(+) = a (2E)-enoyl-CoA + NADH + H(+) [RHEA:18177]
Member: 3-hydroxyacyl-[acyl-carrier-protein] dehydratase (EC 4.2.1.59); trans-2-decenoyl-[acyl-carrier-protein] isomerase (EC 5.3.3.14). Genes: fabA (E4634_08680, A0A4Z0M3K2)
  a (3R)-hydroxyacyl-[ACP] = a (2E)-enoyl-[ACP] + H2O [RHEA:13097]
  (3R)-hydroxydecanoyl-[ACP] = (2E)-decenoyl-[ACP] + H2O [RHEA:41860]
  (2E)-decenoyl-[ACP] = (3Z)-decenoyl-[ACP] [RHEA:23568]
Member: 3-oxoacyl-[acyl-carrier-protein] reductase (EC 1.1.1.100). Genes: fabG (E4634_11555, A0A4Z0M1T5)
  a (3R)-hydroxyacyl-[ACP] + NADP(+) = a 3-oxoacyl-[ACP] + NADPH + H(+) [RHEA:17397]
Member: beta-ketoacyl-[acyl-carrier-protein] synthase I (EC 2.3.1.41). Genes: fabB (E4634_08685, A0A4Z0M3D0)
  a fatty acyl-[ACP] + malonyl-[ACP] + H(+) = a 3-oxoacyl-[ACP] + holo-[ACP] + CO2 [RHEA:22836]
  (3Z)-decenoyl-[ACP] + malonyl-[ACP] + H(+) = 3-oxo-(5Z)-dodecenoyl-[ACP] + holo-[ACP] + CO2 [RHEA:54940]
Member: beta-ketoacyl-[acyl-carrier-protein] synthase I (EC 2.3.1.41); beta-ketoacyl-[acyl-carrier-protein] synthase II (EC 2.3.1.179). Genes: fabF (E4634_11565, A0A4Z0M2X9)
  a fatty acyl-[ACP] + malonyl-[ACP] + H(+) = a 3-oxoacyl-[ACP] + holo-[ACP] + CO2 [RHEA:22836]
  (9Z)-hexadecenoyl-[ACP] + malonyl-[ACP] + H(+) = 3-oxo-(11Z)-octadecenoyl-[ACP] + holo-[ACP] + CO2 [RHEA:55040]
Other members. Genes: E4634_13045 (A0A4Z0LZF5), E4634_14200 (A0A4Z0LZH3), acpP (E4634_11560, A0A4Z0M2I2), E4634_00680 (A0A4Z0MA46)

Pathway: fatty acid biosynthesis (lipid metabolism) in Mangrovimicrobium sediminis.
